Clusters of the STRING functional association network
Organism: Sclerotinia sclerotiorum 1980 UF-70

Mixed, incl. Alkaline phosphatase activity, and Photorespiration: SS1G_00372, SS1G_01001, SS1G_02186, SS1G_02664, SS1G_03562, SS1G_07189, SS1G_08221, SS1G_08924, SS1G_11671, SS1G_13952
Mixed, incl. Photorespiration, and 5-nucleotidase activity: SS1G_00372, SS1G_01001, SS1G_07189, SS1G_08924, SS1G_13952
Alkaline phosphatase activity, and Zinc-binding dehydrogenase: SS1G_02186, SS1G_02664, SS1G_03562, SS1G_08221, SS1G_11671
Mixed, incl. Ribosomal protein S8e, and ATPase binding: SS1G_01347, SS1G_01405, SS1G_02533, TIF6, SS1G_07362
Mixed, incl. Hobbit, and Kinase binding: SS1G_00028, SS1G_03157, SS1G_03237, SS1G_03284, SS1G_03285, SS1G_03375, SS1G_03376, SS1G_03445, SS1G_03951, SS1G_04703, SS1G_05342, SS1G_06064, SS1G_06754, SS1G_07358, tpc1, SS1G_12572, SS1G_12976, SS1G_14367
Mixed, incl. Hobbit, and Kinase binding: SS1G_00028, SS1G_03157, SS1G_03237, SS1G_03284, SS1G_03285, SS1G_03375, SS1G_03376, SS1G_03445, SS1G_03951, SS1G_04703, SS1G_06754, SS1G_12572
Hobbit, and Kinase binding: SS1G_03237, SS1G_03284, SS1G_03285, SS1G_03375, SS1G_03376
Mixed, incl. Thiamine transport, and Acetyltransferase (GNAT) domain: SS1G_05342, SS1G_06064, SS1G_07358, tpc1, SS1G_12976, SS1G_14367
Organic solute transporter Ostalpha, and Ysc84 actin-binding domain: SS1G_01343, SS1G_02705, SS1G_02799, SS1G_03544, SS1G_10216
Mostly uncharacterized, incl. Regulation of mitophagy, and Yeast cell wall synthesis Kre9/Knh1: SS1G_00531, SS1G_00660, SS1G_02029, SS1G_02412, SS1G_02714, SS1G_03395, SS1G_03491, SS1G_04080, SS1G_05042, SS1G_06178, nst1, SS1G_07772, SS1G_08216, SS1G_08234, SS1G_08531, SS1G_09714, SS1G_10583, SS1G_10728, SS1G_11202, SS1G_11291, SS1G_11528, SS1G_11757, SS1G_11929, SS1G_12016, SS1G_12754, SS1G_12861, SS1G_13359, SS1G_13480, SS1G_13516
Mostly uncharacterized, incl. Yeast cell wall synthesis Kre9/Knh1, and Terpenoid biosynthetic process: SS1G_00531, SS1G_00660, SS1G_02029, SS1G_02412, SS1G_02714, SS1G_03395, SS1G_04080, SS1G_05042, SS1G_06178, nst1, SS1G_07772, SS1G_08234, SS1G_08531, SS1G_09714, SS1G_10583, SS1G_10728, SS1G_11291, SS1G_11528, SS1G_11757, SS1G_11929, SS1G_12861, SS1G_13359, SS1G_13480, SS1G_13516
Mostly uncharacterized, incl. Yeast cell wall synthesis Kre9/Knh1, and Stress response: SS1G_00531, SS1G_00660, SS1G_02029, SS1G_02412, SS1G_03395, SS1G_04080, SS1G_06178, nst1, SS1G_07772, SS1G_08234, SS1G_08531, SS1G_09714, SS1G_10728, SS1G_11291, SS1G_11528, SS1G_13359
Mostly uncharacterized, incl. Yeast cell wall synthesis Kre9/Knh1, and Stress response: SS1G_00531, SS1G_00660, SS1G_02412, SS1G_03395, SS1G_04080, nst1, SS1G_07772, SS1G_09714, SS1G_10728, SS1G_11291, SS1G_11528
Mixed, incl. Regulation of mitophagy, and L-ornithine transmembrane transporter activity: SS1G_03491, SS1G_08216, SS1G_11202, SS1G_12016, SS1G_12754
Mixed, incl. Condensed chromosome, centromeric region, and Septin-type guanine nucleotide-binding (G) domain: SS1G_00404, SS1G_00429, SS1G_01327, SS1G_01332, SS1G_01411, SS1G_01635, SS1G_01902, SS1G_01951, SS1G_03045, SS1G_03315, SS1G_04323, SS1G_04387, SS1G_04766, SS1G_05625, SS1G_06171, SS1G_06981, SS1G_07206, SS1G_07212, SS1G_07225, SS1G_07517, SS1G_07596, SS1G_07713, SS1G_07724, SS1G_08054, SS1G_08248, SS1G_08359, SS1G_08517, SS1G_08756, SS1G_08951, SS1G_09022, SS1G_09261, SS1G_09407, SS1G_09756, SS1G_10147, SS1G_10208, SS1G_10287, SS1G_10355, SS1G_10830, SS1G_10945, SS1G_11072, SS1G_11511, SS1G_12250, SS1G_11800, SS1G_11898, SS1G_12424, SS1G_12735, SS1G_13230, SS1G_13341, SS1G_13469, SS1G_13782, SS1G_14436
Mixed, incl. Kinetochore, and MAPK targets/ Nuclear events mediated by MAP kinases: SS1G_00404, SS1G_01327, SS1G_01332, SS1G_01411, SS1G_01635, SS1G_01902, SS1G_03045, SS1G_06171, SS1G_06981, SS1G_07206, SS1G_07212, SS1G_07517, SS1G_07724, SS1G_08359, SS1G_08517, SS1G_08756, SS1G_08951, SS1G_09022, SS1G_09261, SS1G_09407, SS1G_09756, SS1G_10147, SS1G_10208, SS1G_10287, SS1G_10355, SS1G_10945, SS1G_11072, SS1G_12250, SS1G_11800, SS1G_12735, SS1G_13341, SS1G_13469, SS1G_14436
Mixed, incl. Kinetochore, and MAPK targets/ Nuclear events mediated by MAP kinases: SS1G_01327, SS1G_01332, SS1G_01635, SS1G_01902, SS1G_03045, SS1G_06171, SS1G_06981, SS1G_07206, SS1G_07212, SS1G_07517, SS1G_07724, SS1G_08517, SS1G_08756, SS1G_08951, SS1G_09022, SS1G_09261, SS1G_09407, SS1G_09756, SS1G_10147, SS1G_10208, SS1G_10287, SS1G_10355, SS1G_10945, SS1G_12250, SS1G_11800, SS1G_12735, SS1G_13469, SS1G_14436
Mixed, incl. NMS complex, and MIS12/MIND type complex: SS1G_01332, SS1G_01902, SS1G_06981, SS1G_07206, SS1G_07212, SS1G_07517, SS1G_08517, SS1G_08951, SS1G_09022, SS1G_09261, SS1G_09407, SS1G_10208, SS1G_10287, SS1G_10355, SS1G_12250, SS1G_11800, SS1G_12735, SS1G_14436
NMS complex, and MIS12/MIND type complex: SS1G_01902, SS1G_06981, SS1G_07206, SS1G_07212, SS1G_08517, SS1G_09261, SS1G_10208, SS1G_10287, SS1G_11800, SS1G_14436
Ndc80 complex, and Mitotic sister chromatid biorientation: SS1G_01902, SS1G_08517, SS1G_09261, SS1G_10208, SS1G_14436
MIS12/MIND type complex: SS1G_06981, SS1G_07206, SS1G_07212, SS1G_10287, SS1G_11800
Activation of the AP-1 family of transcription factors, and Arrestin-like, N-terminal: SS1G_08951, SS1G_09407, SS1G_10355, SS1G_12250, SS1G_12735
Kinetochore assembly, and Establishment of mitotic sister chromatid cohesion: SS1G_01635, SS1G_07724, SS1G_08756, SS1G_10147, SS1G_10945
Mixed, incl. Negative regulation of TORC1 signaling, and P-type calcium transporter activity: SS1G_00404, SS1G_01411, SS1G_08359, SS1G_11072, SS1G_13341
Mixed, incl. Septin-type guanine nucleotide-binding (G) domain, and NB-ARC: SS1G_00429, SS1G_01951, SS1G_03315, SS1G_04323, SS1G_04387, SS1G_04766, SS1G_05625, SS1G_07225, SS1G_07596, SS1G_07713, SS1G_08054, SS1G_08248, SS1G_10830, SS1G_11511, SS1G_11898, SS1G_12424, SS1G_13230, SS1G_13782
Septin-type guanine nucleotide-binding (G) domain, and Golgi medial cisterna: SS1G_01951, SS1G_03315, SS1G_04323, SS1G_04387, SS1G_07225, SS1G_07596, SS1G_07713, SS1G_10830, SS1G_11898, SS1G_12424, SS1G_13230
Septin-type guanine nucleotide-binding (G) domain: SS1G_03315, SS1G_04323, SS1G_07225, SS1G_07713, SS1G_10830, SS1G_13230
Mixed, incl. Protein K48-linked ubiquitination, and Regulation of inclusion body assembly: SS1G_00429, SS1G_04766, SS1G_05625, SS1G_08248, SS1G_13782
Mixed, incl. Gamma-tubulin complex, and Outer kinetochore: SS1G_00897, SS1G_00997, SS1G_01045, SS1G_01742, SS1G_01883, SS1G_02183, SS1G_02541, SS1G_02619, SS1G_02924, SS1G_03931, SS1G_05046, SS1G_05238, SS1G_05776, SS1G_06658, SS1G_06966, SS1G_07552, SS1G_08539, SS1G_08638, SS1G_08777, SS1G_09178, SS1G_09730, SS1G_09763, SS1G_09835, SS1G_10207, SS1G_10622, SS1G_10820, SS1G_11045, SS1G_11266, SS1G_11613, SS1G_11683, SS1G_13238, SS1G_13354, SS1G_13422
Mixed, incl. Gamma-tubulin complex, and Outer kinetochore: SS1G_00897, SS1G_00997, SS1G_01742, SS1G_01883, SS1G_02183, SS1G_03931, SS1G_05046, SS1G_05238, SS1G_05776, SS1G_06658, SS1G_06966, SS1G_08539, SS1G_08638, SS1G_08777, SS1G_09178, SS1G_09730, SS1G_09763, SS1G_09835, SS1G_10207, SS1G_10820, SS1G_11045, SS1G_11266, SS1G_11613, SS1G_13238, SS1G_13354, SS1G_13422
Gamma-tubulin complex, and Pentatricopeptide repeat: SS1G_00897, SS1G_01742, SS1G_01883, SS1G_03931, SS1G_05238, SS1G_05776, SS1G_06966, SS1G_08539, SS1G_08638, SS1G_08777, SS1G_09763, SS1G_10207, SS1G_10820, SS1G_11613, SS1G_13238, SS1G_13354
Gamma-tubulin complex, and Pentatricopeptide repeat domain: SS1G_00897, SS1G_01742, SS1G_01883, SS1G_05238, SS1G_05776, SS1G_06966, SS1G_08539, SS1G_09763, SS1G_10207, SS1G_13238, SS1G_13354
Gamma-tubulin complex component protein: SS1G_00897, SS1G_01742, SS1G_05238, SS1G_08539, SS1G_09763, SS1G_13354
DASH complex, and Medium-chain fatty acid metabolic process: SS1G_00997, SS1G_02183, SS1G_05046, SS1G_06658, SS1G_09178, SS1G_09730, SS1G_09835, SS1G_11045, SS1G_11266, SS1G_13422
DASH complex: SS1G_00997, SS1G_09178, SS1G_09730, SS1G_11045, SS1G_13422
Mostly uncharacterized, incl. Mis6-Sim4 complex, and TBC/RABGAPs: SS1G_01002, SS1G_01193, SS1G_04366, SS1G_08986, SS1G_09396, SS1G_09482, SS1G_09484, SS1G_13388, SS1G_14042, SS1G_14230, SS1G_14342
Mixed, incl. Mis6-Sim4 complex, and TBC/RABGAPs: SS1G_01002, SS1G_09396, SS1G_09482, SS1G_09484, SS1G_14342
Mixed, incl. Zinc finger C2H2-type, and Isochorismatase-like: SS1G_00472, SS1G_00824, SS1G_01109, SS1G_01198, SS1G_01684, SS1G_01837, SS1G_02184, SS1G_02860, SS1G_02861, SS1G_03192, SS1G_03625, SS1G_04055, SS1G_04172, SS1G_04297, SS1G_04670, SS1G_05186, SS1G_05250, SS1G_05289, SS1G_05306, SS1G_05749, SS1G_06343, SS1G_06370, SS1G_06968, SS1G_06985, SS1G_06996, SS1G_07308, SS1G_07506, SS1G_07697, SS1G_07699, SS1G_07870, SS1G_08455, SS1G_08556, SS1G_08709, SS1G_08750, SS1G_08802, SS1G_09666, SS1G_09765, SS1G_10258, SS1G_10276, SS1G_10646, SS1G_10671, SS1G_10725, SS1G_10755, SS1G_11350, SS1G_11663, SS1G_11665, SS1G_12091, SS1G_11911, SS1G_12430, SS1G_12609, SS1G_12711, SS1G_13080, SS1G_13147, SS1G_13404, SS1G_13834, SS1G_13837, SS1G_14035
Mixed, incl. Zinc finger C2H2-type, and rRNA (uridine-N3-)-methyltransferase activity: SS1G_00824, SS1G_01109, SS1G_01198, SS1G_01684, SS1G_02184, SS1G_02860, SS1G_02861, SS1G_03192, SS1G_03625, SS1G_04055, SS1G_04172, SS1G_04297, SS1G_04670, SS1G_05186, SS1G_05250, SS1G_05306, SS1G_05749, SS1G_06370, SS1G_06968, SS1G_06985, SS1G_06996, SS1G_07308, SS1G_07506, SS1G_07697, SS1G_07699, SS1G_07870, SS1G_08455, SS1G_08556, SS1G_08709, SS1G_08750, SS1G_08802, SS1G_09666, SS1G_09765, SS1G_10258, SS1G_10646, SS1G_10671, SS1G_10725, SS1G_10755, SS1G_11350, SS1G_11663, SS1G_11665, SS1G_12091, SS1G_11911, SS1G_12430, SS1G_12609, SS1G_12711, SS1G_13080, SS1G_13147, SS1G_13404, SS1G_13834, SS1G_13837
Mixed, incl. Zinc finger C2H2-type, and rRNA (uridine-N3-)-methyltransferase activity: SS1G_00824, SS1G_01109, SS1G_01198, SS1G_01684, SS1G_02860, SS1G_03625, SS1G_04172, SS1G_04297, SS1G_04670, SS1G_05186, SS1G_05250, SS1G_05306, SS1G_05749, SS1G_06370, SS1G_06968, SS1G_06985, SS1G_06996, SS1G_07308, SS1G_07506, SS1G_07697, SS1G_07699, SS1G_07870, SS1G_08455, SS1G_08556, SS1G_08750, SS1G_08802, SS1G_09666, SS1G_09765, SS1G_10258, SS1G_10646, SS1G_10671, SS1G_10725, SS1G_10755, SS1G_11350, SS1G_11663, SS1G_11665, SS1G_12091, SS1G_11911, SS1G_12430, SS1G_12609, SS1G_12711, SS1G_13080, SS1G_13147, SS1G_13404, SS1G_13834, SS1G_13837
